Pathway: Pantothenate and CoA biosynthesis - Mycoplasma phocoenae
KEGG pathway mphe00770
Organism: Mycoplasma phocoenae (Prokaryotes > Bacteria > Mycoplasmatota > Mycoplasma)
Projected from a reference pathway through KEGG orthologs, so not all of it need apply to this organism.
Only part of this genome's gene assignments is listed here.
Class: Metabolism > Metabolism of cofactors and vitamins

## Reactions
- Dephospho-CoA => CoA. ATP + Dephospho-CoA <=> ADP + CoA (R00130, EC 2.7.1.24). Catalysed by dephospho-CoA kinase: coaE (HGG69_02685).
